Organism: Mus musculus (translated from human by orthology)
Evidence: text mining, prediction, high-throughput screens or automatic expansion of pathway diagrams; not curated as such by hand

Text-mined or predicted regulation:
Hif1a (Hypoxia-inducible factor 1-alpha) regulates transcription of [this gene product] [HTRIdb, PAZAR, DoRothEA confidence D; PMID 19828020]
Transcription factors without a cited paper, each regulates transcription of [this gene product]: Ctcf [ARACNe-GTEx, PAZAR, DoRothEA confidence D]; E2f4, Egr1, Ets1, Hnf4a, Stat1 [PAZAR, DoRothEA confidence D]; Max, Tcf4 [ENCODE-proximal]

Target: Ppid
Identifier: Q9CR16
Protein name: Peptidyl-prolyl cis-trans isomerase D